# Biotin metabolism - Knoellia sp. S7-12
KEGG pathway kno00780
Organism: Knoellia sp. S7-12 (Prokaryotes > Bacteria > Actinomycetota > Knoellia)
Genes are placed on KEGG's reference pathway by orthology. The organism may not use every step.
Only part of this genome's gene assignments is listed here.
Class: Metabolism > Metabolism of cofactors and vitamins

Biotin (vitamin H or vitamin B7) is the essential cofactor of biotin-dependent carboxylases, such as pyruvate carboxylase and acetyl-CoA carboxylase. Mammals cannot synthesize biotin, while in bacteria, fungi, and plants it is synthesized from pimelate thioester through different pathways. In E. coli and many organisms, pimelate thioester is derived from malonyl-ACP. The pathway starts with the methylation to malonyl-ACP methyl ester, followed by the fatty acid chain elongation cycle to form pimeloyl-ACP methyl ester, which is then demethylated to form pimeloyl-ACP. Pimeloyl-ACP is converted to biotin through the final four steps in the biotin bicyclic ring assembly, which are conserved among biotin-producing organisms. In B. subtilis, biotin is derived from pimeloyl-ACP formed by oxidative cleavage of long-chain acyl-ACPs. Some bacteria synthesize biotin from pimeloyl-CoA derived from pimelate. Biotin is covalently attached to biotin-dependent carboxylase by biotin protein ligase, also known as holocarboxylase synthase in mammals, to form an active holocarboxylase. After degradation of the biotinylated carboxylase into biocytin, it is further degraded by biotinidase to release free biotin, which is recycled in holocarboxylase synthesis. Biotin is catabolized by beta-oxidation of the valeric acid side chain or oxidation of sulfur in the heterocyclic ring.

## Reactions
* Malonyl-[acp] methyl ester => 3-Ketoglutaryl-[acp] methyl ester. Malonyl-[acp] methyl ester + Malonyl-[acyl-carrier protein] <=> 3-Ketoglutaryl-[acp] methyl ester + CO2 + Acyl-carrier protein (R10115, EC 2.3.1.179). Catalysed by 3-oxoacyl-[acyl-carrier-protein] synthase II: fabF (V6K52_08640).
* Glutaryl-[acp] methyl ester => 3-Ketopimeloyl-[acp] methyl ester. Glutaryl-[acp] methyl ester + Malonyl-[acyl-carrier protein] <=> 3-Ketopimeloyl-[acp] methyl ester + CO2 + Acyl-carrier protein (R10119, EC 2.3.1.179). Catalysed by 3-oxoacyl-[acyl-carrier-protein] synthase II: fabF.
